iAZ900 (YeastsModels): NAD Biosynthesis
Organism: Saccharomyces cerevisiae S288C
24 reactions and 13 genes.

reaction | equation | compartment | EC | gene rule | PMID
NADDPp: NAD diphosphatase peroxisomal | H2O + NAD+ => AMP + 2 H + NMN | peroxisome | 3.6.1.22 | NPY1 | -
NADK: NAD kinase | ATP + NAD+ => ADP + H + NADP+ | cytosol | 2.7.1.23 | UTR1 or YEF1 or POS5 | -
NADKm: NAD kinase mitochondrial | ATP + NAD+ => ADP + H + NADP+ | mitochondria | 2.7.1.23 | YEF1 or UTR1 or POS5 | -
NADN: NAD nucleosidase | H2O + NAD+ => ADPribose + H + Nicotinamide | cytosol | 3.2.2.5 | - | -
NNAMr: nicotinamidase reversible | H2O + Nicotinamide <=> Nicotinate + Ammonium | cytosol | 3.5.1.19 | PNC1 | -
NAPRT: NAPRTase | H + Nicotinate + 5 Phospho alpha D ribose 1 diphosphate => Nicotinate D ribonucleotide + Diphosphate | cytosol | 2.4.2.11 | NPT1 | -
NNAT: nicotinate nucleotide adenylyltransferase | ATP + H + Nicotinate D ribonucleotide => Deamino NAD + Diphosphate | cytosol | 2.7.7.18 | NMA1 | -
NADS1: NAD synthase nh3 | ATP + Deamino NAD + Ammonium => AMP + H + NAD+ + Diphosphate | cytosol | 6.3.1.5 | QNS1 | -
NNMT: Nicotinamide N methyltransferase | S Adenosyl L methionine + Nicotinamide => 1 Methylnicotinamide + S Adenosyl L homocysteine | cytosol | 2.1.1.1 | NNT1 | -
PNP: purine nucleoside phosphorylase | Phosphate + N Ribosylnicotinamide <=> H + Nicotinamide + alpha D Ribose 1 phosphate | cytosol | 2.4.2.1 | - | -
NADNm: NAD nucleosidase mitochondrial | H2O + NAD+ => ADPribose + H + Nicotinamide | mitochondria | 3.2.2.5 | - | -
NNAMrm: nicotinamidase reversible mitochondrial | H2O + Nicotinamide <=> Nicotinate + Ammonium | mitochondria | 3.5.1.19 | PNC1 | -
NAPRTm: NAPRTase mitochondrial | H + Nicotinate + 5 Phospho alpha D ribose 1 diphosphate => Nicotinate D ribonucleotide + Diphosphate | mitochondria | 2.4.2.11 | NPT1 | -
NNATm: nicotinate nucleotide adenylyltransferase mitochondrial | ATP + H + Nicotinate D ribonucleotide => Deamino NAD + Diphosphate | mitochondria | 2.7.7.18 | NMA1 | -
NADPPPS: NADP phosphatase | H2O + NADP+ => NAD+ + Phosphate | cytosol | 3.1.3.-, 3.1.3.1, 3.1.3.2 | - | -
NADPPPSm: NADP phosphatase | H2O + NADP+ => NAD+ + Phosphate | mitochondria | 3.1.3.-, 3.1.3.1, 3.1.3.2 | - | -
NADS1n: NAD synthase nh3 nuclear | ATP + Deamino NAD + Ammonium => AMP + H + NAD+ + Diphosphate | nucleus | 6.3.1.5 | QNS1 | -
NMNATm: nicotinamide nucleotide adenylyltransferase mitochondrial | ATP + H + NMN => NAD+ + Diphosphate | mitochondria | 2.7.7.1 | NMA1 | -
NNDPR: nicotinate nucleotide diphosphorylase carboxylating | 2 H + 5 Phospho alpha D ribose 1 diphosphate + Quinolinate => CO2 + Nicotinate D ribonucleotide + Diphosphate | cytosol | 2.4.2.19 | BNA6 | -
NNDPRm: nicotinate nucleotide diphosphorylase carboxylating mitochondrial | 2 H + 5 Phospho alpha D ribose 1 diphosphate + Quinolinate => CO2 + Nicotinate D ribonucleotide + Diphosphate | mitochondria | 2.4.2.19 | BNA6 | -
PUNP1m: purine nucleoside phosphorylase Adenosine mitochondrial | Adenosine + Phosphate <=> Adenine + alpha D Ribose 1 phosphate | mitochondria | 2.4.2.1 | PNP1 | -
PUNP3m: purine nucleoside phosphorylase Guanosine mitochondrial | Guanosine + Phosphate <=> Guanine + alpha D Ribose 1 phosphate | mitochondria | 2.4.2.1 | PNP1 | -
RNMK: ribosylnicotinamide kinase | ATP + N Ribosylnicotinamide => ADP + H + NMN | cytosol | 2.7.1.22 | NRK1 | -
NMNAT: nicotinamide nucleotide adenylyltransferase | ATP + H + NMN => NAD+ + Diphosphate | cytosol | 2.7.7.1 | NMA2 | -

Genes: NPY1, UTR1, YEF1, POS5, QNS1, NPT1, NMA2, NMA1, PNC1, BNA6, NNT1, PNP1, NRK1